# Cytoskeleton in muscle cells - Bombyx mori (domestic silkworm)
KEGG pathway bmor04820
Organism: Bombyx mori (domestic silkworm) (Eukaryotes > Animals > Insects > Lepidoptera)
Genes are placed on KEGG's reference pathway by orthology. The organism may not use every step.
Class: Cellular Processes > Cell motility

Genes
  101736673: collagen alpha-1(I) chain [K19721]
  101738205: collagen alpha-1(IX) chain [K08131]
  Tsp (101743002): cartilage oligomeric matrix protein [K04659]
  101738553: fibrillin-1 isoform X1 [K23342]
  vkg (101736620): collagen alpha-1(IV) chain [K06237]
  101739962: latent-transforming growth factor beta-binding protein 4 [K17307]
  101745856: fibrillin-1 [K17307]
  Sdc (101743475): syndecan isoform X1 [K16336]
  101738670: agrin isoform X1 [K06254]
  wb (101746347): laminin subunit alpha-2 [K05637]
  101737408: integrin alpha-IIb [K06476]
  mew (101747051): integrin alpha-PS1 precursor [K06583]
  if (101746917): integrin alpha-PS2 isoform X1 [K06584]
  101737265: integrin alpha-PS4-like [K06584]
  101746113: integrin alpha-PS3-like precursor [K06585]
  101743745: integrin alpha-IIb-like precursor [K06585]
  mys (100313947): integrin beta subunit 1 precursor [K05719]
  101735325: talin-2 isoform X1 [K06271]
  rhea (101737442): talin-1 isoform X1 [K06271]
  Vinc (101736001): vinculin [K05700]
  A4 (100145916): actin, cytoplasmic A4 [K05692]
  A3 (100145915): actin, cytoplasmic A3 [K05692]
  Dg (101746167): dystroglycan isoform X3 [K06265]
  Scgalpha (101743074): alpha-sarcoglycan isoform X1 [K27061]
  Scgbeta (101740923): uncharacterized protein LOC101740923 [K12566]
  101737066: delta-sarcoglycan [K12563]
  101736935: delta-sarcoglycan [K12563]
  Syn1 (101735742): beta-1-syntrophin [K24064]
  101741364: sodium/potassium-transporting ATPase subunit alpha [K01539; EC 7.2.2.13]
  101741043: sodium/potassium-transporting ATPase subunit alpha-4-like [K01539; EC 7.2.2.13]
  Atpalpha (101743662): sodium/potassium-transporting ATPase subunit alpha isoform X1 [K01539; EC 7.2.2.13]
  101739994: sodium/potassium-transporting ATPase subunit beta-1 [K01540]
  nrv3 (101745725): sodium/potassium-transporting ATPase subunit beta-2 [K01540]
  101746012: sodium/potassium-transporting ATPase subunit beta-2 [K01540]
  101745873: sodium/potassium-transporting ATPase subunit beta-1 [K01540]
  101746632: sodium/potassium-transporting ATPase subunit beta-2 [K01540]
  101746152: sodium/potassium-transporting ATPase subunit beta-2 [K01540]
  101745575: sodium/potassium-transporting ATPase subunit beta-2 [K01540]
  alpha-Spec (101735654): spectrin alpha chain isoform X4 [K06114]
  kst (101739867): spectrin alpha chain, non-erythrocytic 1 isoform X1 [K06115]
  beta-Spec (101738175): spectrin beta chain isoform X1 [K06115]
  692826: muscle LIM protein isoform 2 [K09377]
  Mhc (100188972): myosin heavy chain, muscle isoform X1 [K17751]
  zip (101736643): myosin heavy chain, non-muscle isoform X1 [K10352]
  TpnT (692913): troponin T [K12046]
  wupA (692734): troponin I [K12044]
  Tm2 (732984): tropomyosin-1 [K10373]
  Tm1 (100101174): tropomyosin-2 isoform 1 [K10373]
  MnM (100141454): projectin-like protein [K12567; EC 2.7.11.1]
  Kettin (692378): kettin protein [K12567; EC 2.7.11.1]
  Zasp66 (101737298): PDZ and LIM domain protein 3 isoform X4 [K23353]
  cpa (101738938): F-actin-capping protein subunit alpha [K10364]
  cpb (732972): F-actin capping protein beta subunit [K10365]
  Zasp52 (101742099): PDZ and LIM domain protein Zasp [K19867]
  tmod (101737651): tropomodulin-1 isoform X2 [K10370]
  Frl (101736354): formin-like protein isoform X1 [K23957]
  form3 (101737866): LOW QUALITY PROTEIN: inverted formin-2 [K23958]
  DAAM (101736446): LOW QUALITY PROTEIN: disheveled-associated activator of morphogenesis 1 [K04512]
  dia (101743514): protein diaphanous isoform X1 [K05741]
  capu (101743312): formin-like protein 13 isoform X1 [K02184]
  Eno (100037426): enolase [K01689; EC 4.2.1.11]
  105841813: enolase [K01689; EC 4.2.1.11]
  101740231: ankyrin-3 isoform X1 [K09255]
  101743161: ankyrin-2 isoform X1 [K09255]
  101746189: AMP deaminase 2 [K01490; EC 3.5.4.6]
  101746046: AMP deaminase 2 isoform X1 [K01490; EC 3.5.4.6]
  Msp300 (101737919): uncharacterized protein LOC101737919 isoform X3 [K19326]
  Tmem43 (101736672): transmembrane protein 43 homolog isoform X1 [K27488]
  LBR (101737517): delta(14)-sterol reductase TM7SF2 [K19532; EC 1.3.1.70]
  101743323: lamin-C [K07611]
